L-arginine degradation via ADI pathway in Devosia insulae DS-56

Class: Amino-acid degradation. Proteins placed by automatic annotation (unreviewed entries).

Sub-pathway: carbamoyl phosphate from L-arginine
Step 1 of 2: arginine deiminase (EC 3.5.3.6). Genes: arcA (VW23_014040, A0A1E5XTH9)
  L-arginine + H2O = L-citrulline + NH4(+) [RHEA:19597]
